Arginine biosynthesis - Roseburia rectibacter
KEGG pathway rrk00220
Organism: Roseburia rectibacter (Prokaryotes > Bacteria > Clostridia > Roseburia)
Projected from a reference pathway through KEGG orthologs, so not all of it need apply to this organism.
Class: Metabolism > Amino acid metabolism

Ornithine biosynthesis, glutamate => ornithine (module M00028, complete in this genome)
Step 1: L-Glutamate => N-Acetyl-L-glutamate. Acetyl-CoA + L-Glutamate <=> CoA + N-Acetyl-L-glutamate (R00259, EC 2.3.1.1). Catalysed by glutamate N-acetyltransferase / amino-acid N-acetyltransferase: argJ (H8S51_012340); N-acetylglutamate synthase: H8S51_012345.
Step 2: N-Acetyl-L-glutamate => N-Acetyl-L-glutamate 5-phosphate. ATP + N-Acetyl-L-glutamate <=> ADP + N-Acetyl-L-glutamate 5-phosphate (R02649, EC 2.7.2.8). Catalysed by acetylglutamate kinase: argB (H8S51_012335).
Step 3: N-Acetyl-L-glutamate 5-phosphate => N-Acetyl-L-glutamate 5-semialdehyde. N-Acetyl-L-glutamate 5-semialdehyde + Orthophosphate + NADP+ <=> N-Acetyl-L-glutamate 5-phosphate + NADPH + H+ (R03443, EC 1.2.1.38). Catalysed by N-acetyl-gamma-glutamyl-phosphate reductase: argC (H8S51_012350).
Step 4: N-Acetyl-L-glutamate 5-semialdehyde => N-Acetylornithine. N-Acetylornithine + 2-Oxoglutarate <=> N-Acetyl-L-glutamate 5-semialdehyde + L-Glutamate (R02283, EC 2.6.1.11). Catalysed by acetylornithine/N-succinyldiaminopimelate aminotransferase: H8S51_012330.
Step 5: N-Acetylornithine <=> L-Ornithine. N-Acetylornithine + L-Glutamate <=> L-Ornithine + N-Acetyl-L-glutamate (R02282, EC 2.3.1.35). Catalysed by glutamate N-acetyltransferase / amino-acid N-acetyltransferase: argJ.

Arginine biosynthesis, ornithine => arginine (module M00844, complete in this genome)
Step 1: Carbamoyl phosphate + L-Ornithine => L-Citrulline. Carbamoyl phosphate + L-Ornithine <=> Orthophosphate + L-Citrulline (R01398, EC 2.1.3.3). Catalysed by ornithine carbamoyltransferase: argF (H8S51_001650).
Step 2: L-Citrulline + L-Aspartate => N-(L-Arginino)succinate. ATP + L-Citrulline + L-Aspartate <=> AMP + Diphosphate + N-(L-Arginino)succinate (R01954, EC 6.3.4.5). Catalysed by argininosuccinate synthase: H8S51_012355.
Step 3: N-(L-Arginino)succinate => L-Arginine + Fumarate. N-(L-Arginino)succinate <=> Fumarate + L-Arginine (R01086, EC 4.3.2.1). Catalysed by argininosuccinate lyase: argH (H8S51_010845).

Ornithine-ammonia cycle (module M00978, partly present)
Step 1: Ammonia => L-Glutamine. ATP + L-Glutamate + Ammonia <=> ADP + Orthophosphate + L-Glutamine (R00253, EC 6.3.1.2). Catalysed by glutamine synthetase: glnA (H8S51_012885), H8S51_016475.
Step 2: L-Glutamine => Carbamoyl phosphate. 2 ATP + L-Glutamine + HCO3- + H2O <=> 2 ADP + Orthophosphate + L-Glutamate + Carbamoyl phosphate (R00575, EC 6.3.5.5). Catalysed by carbamoyl-phosphate synthase large subunit: carB (H8S51_016225); carbamoyl-phosphate synthase small subunit: H8S51_016230.
Step 3: Carbamoyl phosphate => L-Citrulline. Reaction R01398 (argF), as in step 1 of module M00844.
Step 4: L-Citrulline => N-(L-Arginino)succinate. Reaction R01954 (H8S51_012355), as in step 2 of module M00844.
Step 5: N-(L-Arginino)succinate => L-Arginine. Reaction R01086 (argH), as in step 3 of module M00844.
Step 6: L-Arginine => CO2 + Ammonia. Reaction R13308. No gene is listed for this step.

Further reactions
  Ammonia <=> Carbamoyl phosphate. ATP + Ammonia + HCO3- <=> ADP + Carbamoyl phosphate + H2O (R00150, EC 2.7.2.2). Catalysed by carbamate kinase: H8S51_015280.
  L-Glutamate <=> Ammonia. L-Glutamate + NADP+ + H2O <=> 2-Oxoglutarate + Ammonia + NADPH + H+ (R00248, EC 1.4.1.4). Catalysed by glutamate dehydrogenase (NADP+): gdhA (H8S51_017410).
  L-Glutamine => Ammonia. L-Glutamine + H2O <=> L-Glutamate + Ammonia (R00256, EC 6.3.5.5). Catalysed by carbamoyl-phosphate synthase large subunit: carB; carbamoyl-phosphate synthase small subunit: H8S51_016230.
  Urea <=> Urea-1-carboxylate. ATP + Urea + HCO3- <=> ADP + Orthophosphate + Urea-1-carboxylate (R00774, EC 6.3.4.6). Catalysed by urea/guanidine carboxylase: uca (H8S51_000940).
  Urea-1-carboxylate => CO2. Urea-1-carboxylate + H2O <=> 2 CO2 + 2 Ammonia (R00005, EC 3.5.1.54). Catalysed by allophanate hydrolase: H8S51_000945.
  2-Oxoglutarate => L-Glutamate. L-Aspartate + 2-Oxoglutarate <=> Oxaloacetate + L-Glutamate (R00355, EC 2.6.1.1). Catalysed by aspartate aminotransferase: H8S51_006245.

Modules complete in this genome
  Ornithine biosynthesis, glutamate => ornithine (M00028)
  Arginine biosynthesis, ornithine => arginine (M00844)
